Molybdopterin biosynthesis in Trifolium subterraneum

Class: Cofactor biosynthesis. Proteins placed by automatic annotation (unreviewed entries).

Member: molybdopterin synthase (EC 2.8.1.12). Genes: TSUD_132410 (A0A2Z6LRG1), TSUD_132400 (A0A2Z6MEK9), TSUD_185010 (A0A2Z6NGA8)
  2 [molybdopterin-synthase sulfur-carrier protein]-C-terminal-Gly-aminoethanethioate + cyclic pyranopterin phosphate + H2O = molybdopterin + 2 [molybdopterin-synthase sulfur-carrier protein]-C-terminal Gly-Gly + 2 H(+) [RHEA:26333]
Member: molybdopterin-synthase adenylyltransferase (EC 2.7.7.80); molybdopterin synthase sulfurtransferase (EC 2.8.1.11). Genes: MOCS3 (TSUD_257480, A0A2Z6LYH5)
  [molybdopterin-synthase sulfur-carrier protein]-C-terminal Gly-Gly + ATP + H(+) = [molybdopterin-synthase sulfur-carrier protein]-C-terminal Gly-Gly-AMP + diphosphate [RHEA:43616]
  [molybdopterin-synthase sulfur-carrier protein]-C-terminal Gly-Gly-AMP + S-sulfanyl-L-cysteinyl-[cysteine desulfurase] + AH2 = [molybdopterin-synthase sulfur-carrier protein]-C-terminal-Gly-aminoethanethioate + L-cysteinyl-[cysteine desulfurase] + A + AMP + 2 H(+) [RHEA:48612]
Member: cyclic pyranopterin monophosphate synthase (EC 4.6.1.17). Genes: TSUD_52010 (A0A2Z6LZT7)
  (8S)-3',8-cyclo-7,8-dihydroguanosine 5'-triphosphate = cyclic pyranopterin phosphate + diphosphate [RHEA:49580]
